# External stimuli response > virus > tobamovirus multiplication > replication host factor (TOM2A)

Organism: Manihot esculenta
Source: MapMan bin assignment (MapMan store resource 540)

Genes assigned to this bin (1):
- LOC110604620 (tobamovirus multiplication protein 2A)

Identifier: 26.11.2.2
Parent bin: External stimuli response > virus > tobamovirus multiplication
